Organism: Ceratophyllum demersum
Source: MapMan bin assignment (PLAZA 5.0)

Phosphatidylinositol 3-kinase component VPS34/PI3K (1):
CDE05G0167

Regulatory component VPS30/ATG6 (1):
CDE05G0988

Auxiliary ATG6-stability component TRAF1 (3):
CDE07G1877, CDE04G0749, CDE07G0985

Regulatory kinase component VPS15 (3):
CDE04G0916, CDE04G1922, CDE06G0341

Complex-I component ATG14 (1):
CDE05G2350

Complex-II component VPS38/UVRAG (3):
CDE08G1272, CDE09G0489, CDE09G1401

MapMan bin: Protein homeostasis > autophagy > nucleation complexes
Identifier: 19.3.2
Parent bin: Protein homeostasis > autophagy
Child terms with annotated genes: Protein homeostasis > autophagy > nucleation complexes > phosphatidylinositol 3-kinase component VPS34/PI3K (1); Protein homeostasis > autophagy > nucleation complexes > regulatory component VPS30/ATG6 (1); Protein homeostasis > autophagy > nucleation complexes > auxiliary ATG6-stability component TRAF1 (3); Protein homeostasis > autophagy > nucleation complexes > regulatory kinase component VPS15 (3); Protein homeostasis > autophagy > nucleation complexes > complex-I component ATG14 (1); Protein homeostasis > autophagy > nucleation complexes > complex-II component VPS38/UVRAG (3)
